EMBL GEMs Aestuariibacter aggregatus CGMCC 1 8995: Nucleotides
Organism: Aestuariibacter aggregatus CGMCC 1 8995
3 reactions and 3 genes.
The model file names no subsystems; reactions are grouped by the subsystem or pathway that their identifiers have in BiGG, VMH, KEGG or MetaCyc, so a group may be only a fragment of its pathway.

reaction | equation | compartment | EC | gene rule | PMID
CPK1: Adenylate kinase | CMP + CTP <=> 2 CDP | cytosol | - | WP_073322858.1 | -
CYTK2_1: Adenylate kinase | CTP + DCMP <=> CDP + DCDP | cytosol | - | WP_073322858.1 | -
SADT: Sulfate adenylyltransferase | ATP + H+ + Sulfate => Adenosine 5'-phosphosulfate + Diphosphate | cytosol | 2.7.7.4 | WP_073325067.1 and WP_073325070.1 | -